Multi-process regulation > TOR (Target Of Rapamycin) signalling > TORC complex
Magnolia biondii, MapMan bin assignment (PLAZA 5.0)

Identifier: 27.10.1
Parent bin: Multi-process regulation > TOR (Target Of Rapamycin) signalling
Child terms with annotated genes: Multi-process regulation > TOR (Target Of Rapamycin) signalling > TORC complex > regulatory component RAPTOR (1)

Multi-process regulation > TOR (Target Of Rapamycin) signalling > TORC complex > regulatory component RAPTOR (1):
MBI15_g10510_MAGBIO
